Protein homeostasis > ubiquitin-proteasome system > ubiquitin-fold protein deconjugation > RUB deconjugation > COP9 signalosome complex > component CSN2
Oryza sativa ssp. japonica, MapMan bin assignment (PLAZA 5.0)

Identifier: 19.2.3.3.1.2
Parent bin: Protein homeostasis > ubiquitin-proteasome system > ubiquitin-fold protein deconjugation > RUB deconjugation > COP9 signalosome complex

Genes assigned to this bin (1):
- LOC4326902 (COP9 signalosome complex subunit 2)
